Hydrogen sulfide biosynthesis in Paracoccus seriniphilus

Class: Sulfur metabolism. Proteins placed by automatic annotation (unreviewed entries).

Sub-pathway: sulfite from sulfate
Step 1 of 3: sulfate adenylyltransferase (EC 2.7.7.4). Genes: cysD (SAMN05444959_109119, A0A239PY69)
  sulfate + ATP + H(+) = adenosine 5'-phosphosulfate + diphosphate [RHEA:18133]
Step 1 of 3: sulfate adenylyltransferase (EC 2.7.7.4); adenylyl-sulfate kinase (EC 2.7.1.25). Genes: cysN (SAMN05444959_109120, A0A239PXJ7)
  sulfate + ATP + H(+) = adenosine 5'-phosphosulfate + diphosphate [RHEA:18133]
  adenosine 5'-phosphosulfate + ATP = 3'-phosphoadenylyl sulfate + ADP + H(+) [RHEA:24152]
